Organism: Halomonas urmiana. Proteins placed by automatic annotation (unreviewed entries).

Sub-pathway: (S)-tetrahydrodipicolinate from L-aspartate
Step 1 of 4: aspartate kinase (EC 2.7.2.4). Genes: FEI13_14780 (A0A5R8MDG3), FEI13_00355 (A0A5R8MMW8)
  L-aspartate + ATP = 4-phospho-L-aspartate + ADP [RHEA:23776]
Step 2 of 4: aspartate-semialdehyde dehydrogenase (EC 1.2.1.11). Genes: asd (FEI13_12870, A0A5R8MEV4)
  L-aspartate 4-semialdehyde + phosphate + NADP(+) = 4-phospho-L-aspartate + NADPH + H(+) [RHEA:24284]
Step 3 of 4: 4-hydroxy-tetrahydrodipicolinate synthase (EC 4.3.3.7). Genes: dapA (FEI13_09775, A0A5R8MGW3)
  L-aspartate 4-semialdehyde + pyruvate = (2S,4S)-4-hydroxy-2,3,4,5-tetrahydrodipicolinate + H2O + H(+) [RHEA:34171]
Step 4 of 4: 4-hydroxy-tetrahydrodipicolinate reductase (EC 1.17.1.8). Genes: dapB (FEI13_00215, A0A5R8MN33)
  (S)-2,3,4,5-tetrahydrodipicolinate + NADP(+) + H2O = (2S,4S)-4-hydroxy-2,3,4,5-tetrahydrodipicolinate + NADPH + H(+) [RHEA:35331]
  (S)-2,3,4,5-tetrahydrodipicolinate + NAD(+) + H2O = (2S,4S)-4-hydroxy-2,3,4,5-tetrahydrodipicolinate + NADH + H(+) [RHEA:35323]

Sub-pathway: LL-2,6-diaminopimelate from (S)-tetrahydrodipicolinate (succinylase route)
Step 1 of 3: 2,3,4,5-tetrahydropyridine-2,6-dicarboxylate N-succinyltransferase (EC 2.3.1.117). Genes: dapD (FEI13_10140, A0A5R8MGD7)
  (S)-2,3,4,5-tetrahydrodipicolinate + succinyl-CoA + H2O = (S)-2-succinylamino-6-oxoheptanedioate + CoA [RHEA:17325]
Step 3 of 3: succinyl-diaminopimelate desuccinylase (EC 3.5.1.18). Genes: dapE (FEI13_10145, A0A5R8MGG7)
  N-succinyl-(2S,6S)-2,6-diaminopimelate + H2O = (2S,6S)-2,6-diaminopimelate + succinate [RHEA:22608]

Sub-pathway: DL-2,6-diaminopimelate from LL-2,6-diaminopimelate
Step 1 of 1: diaminopimelate epimerase (EC 5.1.1.7). Genes: dapF (FEI13_00425, A0A5R8MMV0)
  (2S,6S)-2,6-diaminopimelate = meso-2,6-diaminopimelate [RHEA:15393]

Sub-pathway: L-lysine from DL-2,6-diaminopimelate
Step 1 of 1: diaminopimelate decarboxylase (EC 4.1.1.20). Genes: lysA (FEI13_00420, A0A5R8MMZ5)
  meso-2,6-diaminopimelate + H(+) = L-lysine + CO2 [RHEA:15101]

Pathway: L-lysine biosynthesis via DAP pathway (amino-acid biosynthesis) in Halomonas urmiana.
